Glycolysis/gluconeogenesis in Bifidobacterium animalis subsp animalis ATCC 27672
Subsystem of AGORA2 Bifidobacterium animalis subsp animalis ATCC 27672, a genome-scale metabolic model of Bifidobacterium animalis subsp animalis ATCC 27672, version 2.01. It holds 18 reactions and 18 genes.

- Ethanol + NAD+ <=> Acetaldehyde + H+ + NADH in the cytosol. alcohol dehydrogenase (ethanol) (EC 1.1.1.1, 1.1.1.71), encoded by BAAA27672_RS06430 or BAAA27672_RS02090.
- D-Glycerate 2-phosphate <=> H2O + Phosphoenolpyruvate in the cytosol. Enolase (EC 4.2.1.11), encoded by BAAA27672_RS04545.
- ADP + H+ + Phosphoenolpyruvate => ATP + Pyruvate in the cytosol. Pyruvate Kinase (EC 2.7.1.40), encoded by BAAA27672_RS04380.
- L-lactate + NAD+ <=> H+ + NADH + Pyruvate in the cytosol. L-Lactate Dehydrogenase (EC 1.1.1.27), encoded by BAAA27672_RS05495 or BAAA27672_RS01775.
- ATP + D-Glucose 1-phosphate + H+ => ADP alpha-D-glucoside(2-) + Diphosphate in the cytosol. glucose-1-phosphate adenylyltransferase (EC 2.7.7.27), encoded by unknown gene and BAAA27672_RS04080.
- ATP + D-glucose => ADP + D-Glucose 6-phosphate + H+ in the cytosol. Hexokinase (D-Glucose:ATP) (EC 2.7.1.1, 2.7.1.2), no gene assigned.
- D-Glucose 6-phosphate <=> beta-D-glucose 6-phosphate in the cytosol. alpha-D-Glucose 6-phosphate ketol-isomerase (EC 5.3.1.9), encoded by BAAA27672_RS01635.
- beta-D-glucose 6-phosphate <=> D-Fructose 6-phosphate in the cytosol. beta-D-Glucose 6-phosphate ketol-isomerase (EC 5.3.1.9), encoded by BAAA27672_RS01635.
- ATP + D-Fructose 6-phosphate => ADP + D-Fructose 1,6-bisphosphate + H+ in the cytosol. Phosphofructokinase (EC 2.7.1.11), no gene assigned.
- D-Fructose 1,6-bisphosphate <=> Dihydroxyacetone phosphate + Glyceraldehyde 3-phosphate in the cytosol. Fructose-Bisphosphate Aldolase (EC 4.1.2.13), encoded by BAAA27672_RS00725.
- Dihydroxyacetone phosphate <=> Glyceraldehyde 3-phosphate in the cytosol. Triose-Phosphate Isomerase (EC 5.3.1.1), encoded by BAAA27672_RS03770.
- Glyceraldehyde 3-phosphate + NAD+ + phosphate <=> 3-Phospho-D-glyceroyl phosphate + H+ + NADH in the cytosol. Glyceraldehyde-3-Phosphate Dehydrogenase (EC 1.2.1.12, 1.2.1.59), encoded by BAAA27672_RS05250.
- 3-Phospho-D-glycerate + ATP <=> 3-Phospho-D-glyceroyl phosphate + ADP in the cytosol. Phosphoglycerate Kinase (EC 2.7.2.3), encoded by BAAA27672_RS03775.
- D-Glucose 6-phosphate <=> D-Fructose 6-phosphate in the cytosol. Glucose-6-Phosphate Isomerase (EC 5.3.1.9), encoded by BAAA27672_RS01635.
- D-Glucose 1-phosphate <=> D-Glucose 6-phosphate in the cytosol. Phosphoglucomutase (EC 5.4.2.2, 5.4.2.5, 5.4.2.8), encoded by BAAA27672_RS04455 or BAAA27672_RS02320.
- dihydrolipoamide + NAD+ => H+ + lipoamide + NADH in the cytosol. pyruvate dehydrogenase (dihydrolipoamide dehydrogenase) (EC 1.8.1.4), encoded by BAAA27672_RS03030 or BAAA27672_RS00095.
- ATP + D-Tagatose 6-phosphate => ADP + H+ + D-Tagatose 1,6-biphosphate in the cytosol. Phosphofructokinase (EC 2.7.1.11), no gene assigned.
- D-Glycerate 2-phosphate <=> 3-Phospho-D-glycerate in the cytosol. Phosphoglycerate Mutase (EC 5.4.2.1, 5.4.2.11, 5.4.2.12), encoded by BAAA27672_RS03240 or BAAA27672_RS02430.